Pathway: C5-Branched dibasic acid metabolism - Adlercreutzia equolifaciens
KEGG pathway aeq00660
Organism: Adlercreutzia equolifaciens (Prokaryotes > Bacteria > Actinomycetota > Adlercreutzia)
Genes are placed on KEGG's reference pathway by orthology. The organism may not use every step.
Class: Metabolism > Carbohydrate metabolism

Isoleucine biosynthesis, pyruvate => 2-oxobutanoate (module M00535, partly present):
1. Pyruvate => (R)-2-Methylmalate. Reaction R07399. No gene is listed for this step.
2. (R)-2-Methylmalate <=> 2-Methylmaleate. (R)-2-Methylmalate <=> 2-Methylmaleate + H2O (R03896, EC 4.2.1.35). Catalysed by 3-isopropylmalate/(R)-2-methylmalate dehydratase large subunit: AEQU_1787; 3-isopropylmalate/(R)-2-methylmalate dehydratase small subunit: AEQU_1786.
3. 2-Methylmaleate <=> D-erythro-3-Methylmalate. 2-Methylmaleate + H2O <=> D-erythro-3-Methylmalate (R03898, EC 4.2.1.35). Catalysed by 3-isopropylmalate/(R)-2-methylmalate dehydratase large subunit: AEQU_1787; 3-isopropylmalate/(R)-2-methylmalate dehydratase small subunit: AEQU_1786.
4. D-erythro-3-Methylmalate <=> 2-Oxobutanoate. 2-Oxobutanoate + CO2 + NADH + H+ <=> D-erythro-3-Methylmalate + NAD+ (R00994, EC 1.1.1.85). Catalysed by 3-isopropylmalate dehydrogenase: AEQU_1785.

Further reactions:
- Pyruvate => (S)-2-Acetolactate. (S)-2-Acetolactate + CO2 <=> 2 Pyruvate (R00226, EC 2.2.1.6). Catalysed by acetolactate synthase I/II/III large subunit: AEQU_1130; acetolactate synthase I/III small subunit: AEQU_1129.
